# Virion - Adenovirus - Buteo buteo (common buzzard)
KEGG pathway bbut03267
Organism: Buteo buteo (common buzzard) (Eukaryotes > Animals > Birds > Accipitriformes)
Projected from a reference pathway through KEGG orthologs, so not all of it need apply to this organism.
Only part of this genome's gene assignments is listed here.
Class: Genetic Information Processing > Information processing in viruses

Genes:
CD80 (142033728): CD80 antigen [K05412]
CD86 (142034073): CD86 antigen [K05413]
CXADR (142033700): coxsackievirus and adenovirus receptor [K06788]
